# Selenocompound metabolism - Spiroplasma monobiae
KEGG pathway smoo00450
Organism: Spiroplasma monobiae (Prokaryotes > Bacteria > Mycoplasmatota > Spiroplasma)
Derived from the reference map by orthology, which does not show that the pathway is active here.
Only part of this genome's gene assignments is listed here.
Class: Metabolism > Metabolism of other amino acids

## Reactions
L-Selenocysteine => L-Alanine + Hydrogen selenide. L-Selenocysteine + Reduced acceptor <=> Hydrogen selenide + L-Alanine + Acceptor (R03599, EC 4.4.1.16). Catalysed by cysteine desulfurase / selenocysteine lyase: sufS (SMONO_v1c06240).
L-Selenomethionine => Selenomethionyl-tRNA(Met). ATP + L-Selenomethionine + tRNA(Met) <=> AMP + Diphosphate + Selenomethionyl-tRNA(Met) (R04773, EC 6.1.1.10). Catalysed by methionyl-tRNA synthetase: metS (SMONO_v1c07940).
Selenite => Hydrogen selenide. Hydrogen selenide + 3 NADP+ + 3 H2O <=> Selenite + 3 NADPH + 5 H+ (R03596, EC 1.8.1.9). Catalysed by thioredoxin reductase (NADPH): trxB (SMONO_v1c00670).
Methylselenic acid => Methaneselenol. 2 NADPH + 2 H+ + Methylselenic acid <=> 2 NADP+ + 2 H2O + Methaneselenol (R09372, EC 1.8.1.9). Catalysed by thioredoxin reductase (NADPH): trxB.
